Pathway: Cadherin signaling - Monoraphidium neglectum
KEGG pathway mng04519
Organism: Monoraphidium neglectum (Eukaryotes > Plants > Green algae > Chlorophyceae)
The steps and any description are KEGG's general ones. This genome's genes are matched to them by orthology.

## Genes
- MNEG_10416: E1A/CREB-binding protein [K04498; EC 2.3.1.48]
- MNEG_7909: E1A/CREB-binding protein [K04498; EC 2.3.1.48]
- MNEG_5225: MAP kinase [K04371; EC 2.7.11.24]
- MNEG_5014: hypothetical protein [K06630]
- MNEG_7500: 14-3-3-like protein [K06630]
- MNEG_3796: Nicastrin Flags: Precursor [K06171]
- MNEG_1738: protein phosphatase 1, catalytic subunit [K06269; EC 3.1.3.16]
